Prostaglandin biosynthesis in Stylophora pistillata

Class: Lipid metabolism. Proteins placed by automatic annotation (unreviewed entries).

Member: prostaglandin-E synthase (EC 5.3.99.3). Genes: PTGES2 (AWC38_SpisGene19306, A0A2B4RFP0)
  prostaglandin H2 = prostaglandin E2 [RHEA:12893]
  prostaglandin H2 = (12S)-hydroxy-(5Z,8E,10E)-heptadecatrienoate + malonaldehyde [RHEA:48644]
